Organism: Bacteroides plebeius
Category: Metabolite Pathway / Metabolic
Propagated by homology from SMP0001907

Summary
PreQ0 or 7-cyano-7-carbaguanine is biosynthesized by degrading GTP. GTP first interacts with water through a GTP cyclohydrolase resulting in the release of a formate, a hydrogen ion and a 7,8-dihydroneopterin 3'-triphosphate. The latter compound then interacts with water through a 6-carboxy-5,6,7,8-tetrahydropterin synthase resulting in a acetaldehyde, triphosphate, 2 hydrogen ion and 6-carboxy-5,6,7,8-tetrahydropterin. The latter compound then reacts spontaneously with a hydrogen ion resulting in the release of a ammonium molecule and a 7-carboxy-7-deazaguanine. This compound then interacts with ATP and ammonium through 7-cyano-7-deazaguanine synthase resulting in the release of water, phosphate, ADP, hydrogen ion and a 7-cyano-7-carbaguanine. The degradation of 7-cyano-7-deazaguanine can lead to produce a preQ1 or a queuine by reacting with 3 hydrogen ions and 2 NADPH through a 7-cyano-7-deazaguanine reductase. PreQ1 then interacts with a guanine 34 in tRNA through a tRNA-guanine transglycosylase resulting in a release of a guanine and a 7-aminomethyl-7-deazaguanosine 34 in tRNA. This nucleic acid then interacts with SAM through a S-adenosylmethionine tRNA ribosyltransferase-isomerase resulting in a release of a hydrogen ion, L-methionine, adenine and an epoxyqueuosine

Reactions among these elements
1. 6-Carboxy-5,6,7,8-tetrahydropterin + Hydrogen Ion => 7-Deaza-7-carboxyguanine + Ammonium
2. 7-Aminomethyl-7-carbaguanine <=> 7-Aminomethyl-7-deazaguanosine

Compounds and other labels in the diagram
6-Carboxy-5,6,7,8-tetrahydropterin; 7,8-dihydroneopterin 3'-triphosphate; 7-Aminomethyl-7-carbaguanine; 7-Aminomethyl-7-deazaguanosine; 7-aminomethyl-7-deazaguanosine34 in tRNA; 7-Cyano-7-carbaguanine; 7-Deaza-7-carboxyguanine; Acetaldehyde; Adenine; Adenosine diphosphate; Adenosine triphosphate; Ammonium; epoxyqueuosine; Formic acid; Guanine; Guanosine triphosphate; Hydrogen Ion; L-Methionine; NADP; NADPH; Phosphate; Queuine; S-Adenosylmethionine; Triphosphate; tRNA guanine; Water

Pathway: PreQ0 Metabolism (SMP0473051, PW493970)